Heparan sulfate biosynthesis in Daphnia galeata

Class: Glycan metabolism. Proteins placed by automatic annotation (unreviewed entries).

Member: protein xylosyltransferase (EC 2.4.2.26). Genes: DGAL_LOCUS5367 (A0A8J2RJS4)
  L-seryl-[protein] + UDP-alpha-D-xylose = 3-O-(beta-D-xylosyl)-L-seryl-[protein] + UDP + H(+) [RHEA:50192]
Other members. Genes: DGAL_LOCUS3607 (A0A8J2RFU1)
